Organism: Liquorilactobacillus oeni DSM 19972. Proteins placed by automatic annotation (unreviewed entries).

Sub-pathway: (S)-dihydroorotate from bicarbonate
Step 1 of 3: carbamoyl-phosphate synthase (glutamine-hydrolyzing) (EC 6.3.5.5); glutaminase (EC 3.5.1.2). Genes: carA (FD46_GL001729, A0A0R1MFB5)
  hydrogencarbonate + L-glutamine + 2 ATP + H2O = carbamoyl phosphate + L-glutamate + 2 ADP + phosphate + 2 H(+) [RHEA:18633]
  L-glutamine + H2O = L-glutamate + NH4(+) [RHEA:15889]
Step 1 of 3: carbamoyl-phosphate synthase (glutamine-hydrolyzing) (EC 6.3.5.5); carbamoyl-phosphate synthase (ammonia) (EC 6.3.4.16). Genes: carB (FD46_GL001728, A0A0R1MJB7)
  hydrogencarbonate + L-glutamine + 2 ATP + H2O = carbamoyl phosphate + L-glutamate + 2 ADP + phosphate + 2 H(+) [RHEA:18633]
  hydrogencarbonate + NH4(+) + 2 ATP = carbamoyl phosphate + 2 ADP + phosphate + 2 H(+) [RHEA:18029]
Step 2 of 3: aspartate carbamoyltransferase (EC 2.1.3.2). Genes: pyrB (FD46_GL001731, A0A0R1M958)
  carbamoyl phosphate + L-aspartate = N-carbamoyl-L-aspartate + phosphate + H(+) [RHEA:20013]
Step 3 of 3: dihydroorotase (EC 3.5.2.3). Genes: pyrC (FD46_GL001730, A0A0R1MH22)
  (S)-dihydroorotate + H2O = N-carbamoyl-L-aspartate + H(+) [RHEA:24296]

Sub-pathway: UMP from orotate
Step 1 of 2: orotate phosphoribosyltransferase (EC 2.4.2.10). Genes: pyrE (FD46_GL001725, A0A0R1M8T1)
  orotidine 5'-phosphate + diphosphate = orotate + 5-phospho-alpha-D-ribose 1-diphosphate [RHEA:10380]
Step 2 of 2: orotidine-5'-phosphate decarboxylase (EC 4.1.1.23). Genes: pyrF (FD46_GL001726, A0A0R1M9I2)
  orotidine 5'-phosphate + H(+) = UMP + CO2 [RHEA:11596]

Not placed at a step:
Member: dihydroorotate oxidase (fumarate) (EC 1.3.98.1). Genes: pyrD (FD46_GL001727, A0A0R1MHA3)
  (S)-dihydroorotate + fumarate = orotate + succinate [RHEA:30059]
  (S)-dihydroorotate + A = orotate + AH2 [RHEA:18073]

Pathway: UMP biosynthesis via de novo pathway (pyrimidine metabolism) in Liquorilactobacillus oeni DSM 19972.
